Pathway: Vitamin digestion and absorption - Lytechinus variegatus (green sea urchin)
KEGG pathway lvg04977
Organism: Lytechinus variegatus (green sea urchin) (Eukaryotes > Animals > other Deuterostomes > Echinoderms)
Genes are placed on KEGG's reference pathway by orthology. The organism may not use every step.
Class: Organismal Systems > Digestive system

Interactions and regulation (reference wiring, genes placed by orthology)
121410379 [CUBN] binds amn.
Cyanocobalamin/Methylcobalamin/Cobamide coenzyme binds 121410379 [CUBN].
Cyanocobalamin/Methylcobalamin/Cobamide coenzyme binds mmachc.

Genes
121410379: cubilin-like [K14616]
amn (121418906): protein amnionless-like [K18259]
lmbrd1 (121430865): probable lysosomal cobalamin transporter [K14617]
abcd4 (121416342): lysosomal cobalamin transporter ABCD4-like [K05678; EC 7.6.2.8]
mmachc (121423569): cyanocobalamin reductase / alkylcobalamin dealkylase-like [K14618; EC 1.16.1.6, 2.5.1.151]
121429724: thiamine transporter 2-like [K14610]
121407068: solute carrier family 52, riboflavin transporter, member 3-like [K14620]
121407489: riboflavin transporter 2-like [K14620]
121407512: solute carrier family 52, riboflavin transporter, member 3-A-like [K14620]
121407513: solute carrier family 52, riboflavin transporter, member 3-A-like [K14620]
121411614: solute carrier family 52, riboflavin transporter, member 3-like [K14620]
121410555: sodium-dependent multivitamin transporter-like [K14386]
121411223: sodium-dependent multivitamin transporter-like [K14386]
121422659: sodium-dependent multivitamin transporter-like isoform X1 [K14386]
121430608: sodium-coupled monocarboxylate transporter 1-like [K14386]
121410415: solute carrier family 23 member 1-like isoform X1 [K14611]
121413907: solute carrier family 23 member 1-like [K14611]
121418092: solute carrier family 23 member 1-like [K14611]
121423557: solute carrier family 23 member 1-like [K14611]
121423884: solute carrier family 23 member 1-like isoform X1 [K14611]
121423978: solute carrier family 23 member 1-like isoform X1 [K14611]
121426087: solute carrier family 23 member 1-like isoform X1 [K14611]
121426625: solute carrier family 23 member 1-like [K14611]
121429329: solute carrier family 23 member 1-like [K14611]
121409340: proton-coupled folate transporter-like [K14613]
121416510: proton-coupled folate transporter-like [K14613]
121417011: proton-coupled folate transporter-like [K14613]
121417182: proton-coupled folate transporter-like isoform X1 [K14613]
121417183: proton-coupled folate transporter-like [K14613]
121417335: proton-coupled folate transporter-like [K14613]
121417378: proton-coupled folate transporter-like [K14613]
121417451: proton-coupled folate transporter-like [K14613]
121417496: proton-coupled folate transporter-like [K14613]
121419279: proton-coupled folate transporter-like [K14613]
121419433: proton-coupled folate transporter-like isoform X1 [K14613]
121420986: proton-coupled folate transporter-like [K14613]
121421480: proton-coupled folate transporter-like isoform X1 [K14613]
121421486: proton-coupled folate transporter-like [K14613]
121421498: proton-coupled folate transporter-like [K14613]
121431883: proton-coupled folate transporter-like [K14613]
121415138: scavenger receptor class B member 1-like [K13885]
121419109: scavenger receptor class B member 1-like [K13885]
121419111: scavenger receptor class B member 1-like [K13885]
121431388: scavenger receptor class B member 1-like isoform X1 [K13885]
121414886: pancreatic lipase-related protein 2-like [K14073; EC 3.1.1.3]
121424578: pancreatic triacylglycerol lipase-like [K14073; EC 3.1.1.3]
121425030: pancreatic lipase-related protein 2-like [K14073; EC 3.1.1.3]
121425212: pancreatic triacylglycerol lipase-like [K14073; EC 3.1.1.3]
121425308: pancreatic triacylglycerol lipase-like [K14073; EC 3.1.1.3]
121425396: pancreatic lipase-related protein 2-like [K14073; EC 3.1.1.3]
121425433: pancreatic lipase-related protein 2-like [K14073; EC 3.1.1.3]
121425506: pancreatic lipase-related protein 2-like [K14073; EC 3.1.1.3]
121425673: pancreatic lipase-related protein 2-like [K14073; EC 3.1.1.3]
121425686: pancreatic lipase-related protein 3-like [K14073; EC 3.1.1.3]
121428307: pancreatic triacylglycerol lipase-like isoform X1 [K14073; EC 3.1.1.3]
121429381: pancreatic triacylglycerol lipase-like [K14073; EC 3.1.1.3]
121429912: pancreatic lipase-related protein 2-like [K14073; EC 3.1.1.3]
121430756: pancreatic lipase-related protein 2-like [K14073; EC 3.1.1.3]
121431077: pancreatic lipase-related protein 2-like isoform X1 [K14073; EC 3.1.1.3]
121417996: phospholipase B1, membrane-associated-like [K14621; EC 3.1.1.4, 3.1.1.5]
